ABC transporters - Castellaniella ginsengisoli
KEGG pathway cgin02010
Organism: Castellaniella ginsengisoli (Prokaryotes > Bacteria > Betaproteobacteria > Castellaniella)
The steps and any description are KEGG's general ones. This genome's genes are matched to them by orthology.
Class: Environmental Information Processing > Membrane transport

Interactions and regulation (reference wiring, genes placed by orthology)
- Sulfate/Thiosulfate is linked to the complex of ABRZ00_12140 [cysA] + cysW + cysT (relation type not given).
- Orthophosphate is linked to the complex of pstB + pstA + pstC + pstS (relation type not given).
- L-Lysine/L-Arginine/L-Ornithine is linked to the complex of ABRZ00_09960 [argT] + ABRZ00_09955 [hisQ] + hisM + ABRZ00_09945 [hisP] (relation type not given).
- L-Glutamine is linked to the complex of glnQ + ABRZ00_07700 [glnP] + glnH (relation type not given).
- L-Histidine is linked to the complex of ABRZ00_09945 [hisP] + ABRZ00_09955 [hisQ] + hisM (relation type not given).
- Capsular polysaccharide is linked to the complex of ABRZ00_00185 [kpsM] + ABRZ00_00180 [kpsT] + ABRZ00_00195 [kpsE] (relation type not given).
- Alkanesulfonate is linked to the complex of ABRZ00_02805 [ssuB] + ABRZ00_02800 [ssuC] + ABRZ00_02810 [ssuA] (relation type not given).
- Octopine/Nopaline is linked to the complex of ABRZ00_11765 [occQ] + ABRZ00_11760 [occM] + ABRZ00_11770 [occT] (relation type not given).
- Fe3+ is linked to the complex of ABRZ00_01095 [afuC]/ABRZ00_11900 [afuC] + ABRZ00_01100 [afuB]/ABRZ00_11905 [afuB] + ABRZ00_11910 [afuA] (relation type not given).
- Molybdate is linked to the complex of ABRZ00_08830 [modC] + modB + modA (relation type not given).
- L-Cystine is linked to the complex of ABRZ00_08225 [tcyC] + ABRZ00_08230 [tcyB] + ABRZ00_08235 [tcyA] (relation type not given).
- L-Amino acid is linked to the complex of ABRZ00_06510 [aapP] + ABRZ00_06505 [aapM] + ABRZ00_06500 [aapQ] + ABRZ00_03755 [aapJ]/ABRZ00_06495 [aapJ] (relation type not given).
- Lipoprotein is linked to the complex of ABRZ00_11410 [lolD] + ABRZ00_11405 [lolC_E_F] (relation type not given).
- Putrescine is linked to the complex of ABRZ00_10140 [potI] + ABRZ00_10130 [potG] + ABRZ00_10125 [potF] + ABRZ00_10135 [potH] (relation type not given).
- Lipopolysaccharide is linked to the complex of lptB + lptG + lptF (relation type not given).
- Betaine/Choline/L-Proline is linked to the complex of ABRZ00_01670 [proV] + ABRZ00_01675 [proW] + ABRZ00_01680 [proX] (relation type not given).
- L-Valine/L-Leucine/L-Isoleucine is linked to the complex of ABRZ00_01580 [livF] group (ABRZ00_01580 [livF], ABRZ00_01865 [livF], ABRZ00_02085 [livF], ABRZ00_02105 [livF], ABRZ00_03765 [livF], ABRZ00_03800 [livF], ABRZ00_04900 [livF], ABRZ00_05170 [livF], ABRZ00_08530 [livF], ABRZ00_11070 [livF], ABRZ00_11990 [livF], ABRZ00_13185 [livF]) + livG group (livG, ABRZ00_01585 [livG], ABRZ00_02110 [livG], ABRZ00_03805 [livG], ABRZ00_13190 [livG], ABRZ00_01860 [livG], ABRZ00_02080 [livG], ABRZ00_03785 [livG], ABRZ00_04905 [livG], ABRZ00_05150 [livG], ABRZ00_07520 [livG], ABRZ00_08525 [livG], ABRZ00_11075 [livG], ABRZ00_13635 [livG]) + ABRZ00_01855 [livM] group (ABRZ00_01855 [livM], ABRZ00_02100 [livM], ABRZ00_03775 [livM], ABRZ00_04910 [livM], ABRZ00_05160 [livM], ABRZ00_07535 [livM], ABRZ00_08520 [livM], ABRZ00_11080 [livM], ABRZ00_11980 [livM], ABRZ00_13640 [livM]) + livH group (livH, ABRZ00_01590 [livH], ABRZ00_01850 [livH], ABRZ00_02095 [livH], ABRZ00_02115 [livH], ABRZ00_03780 [livH], ABRZ00_03810 [livH], ABRZ00_04915 [livH], ABRZ00_05155 [livH], ABRZ00_08515 [livH], ABRZ00_11085 [livH], ABRZ00_13195 [livH], ABRZ00_13645 [livH]) + ABRZ00_01595 [livK] group (ABRZ00_01595 [livK], ABRZ00_01845 [livK], ABRZ00_01880 [livK], ABRZ00_02090 [livK], ABRZ00_02120 [livK], ABRZ00_03770 [livK], ABRZ00_03815 [livK], ABRZ00_04920 [livK], ABRZ00_05165 [livK], ABRZ00_07120 [livK], ABRZ00_07540 [livK], ABRZ00_08510 [livK], ABRZ00_11090 [livK], ABRZ00_11940 [livK], ABRZ00_11970 [livK], ABRZ00_12070 [livK], ABRZ00_13145 [livK], ABRZ00_13200 [livK], ABRZ00_13650 [livK], ABRZ00_13710 [livK]) (relation type not given).
- D-Methionine is linked to the complex of ABRZ00_07680 [metN] + ABRZ00_07685 [metI] + ABRZ00_07690 [metQ] (relation type not given).
- Glycine/L-Alanine/L-Glutamine is linked to the complex of ABRZ00_07525 [natE] + ABRZ00_07530 [natD] (relation type not given).
- Dipeptide/Heme/5-Aminolevulinate is linked to the complex of ABRZ00_01605 [dppF] + dppD + dppC + dppB + ABRZ00_01625 [dppA] (relation type not given).
- Phospholipid is linked to the complex of ABRZ00_05780 [mlaF] + mlaE + ABRZ00_05760 [mlaC] + mlaD (relation type not given).
- Adenosine/Inosine/Uridine is linked to the complex of ABRZ00_07340 [bmpA] + ABRZ00_07335 [nupC] + ABRZ00_07325 [nupA] + ABRZ00_07330 [nupB] (relation type not given).
- sn-Glycerol 3-phosphate is linked to the complex of ABRZ00_11945 [ugpC] + ugpE + ugpA + ugpB (relation type not given).
- Glycerol is linked to the complex of ABRZ00_10545 [glpS] + ABRZ00_10560 [glpQ] + ABRZ00_10555 [glpP] + ABRZ00_10570 [glpV] + ABRZ00_10550 [glpT] (relation type not given).

Genes
- ABRZ00_12125: sulfate ABC transporter substrate-binding protein [K23163]
- cysT (ABRZ00_12130): (GenBank) sulfate ABC transporter permease subunit CysT [K02046]
- cysW (ABRZ00_12135): (GenBank) sulfate ABC transporter permease subunit CysW [K02047]
- ABRZ00_12140: sulfate ABC transporter ATP-binding protein [K02045; EC 7.3.2.3]
- ABRZ00_02810: ABC transporter substrate-binding protein [K15553]
- ABRZ00_02800: ABC transporter permease [K15554]
- ABRZ00_02805: ABC transporter ATP-binding protein [K15555; EC 7.6.2.14]
- modA (ABRZ00_08820): (GenBank) molybdate ABC transporter substrate-binding protein [K02020]
- modB (ABRZ00_08825): (GenBank) molybdate ABC transporter permease subunit [K02018]
- ABRZ00_08830: ATP-binding cassette domain-containing protein [K02017; EC 7.3.2.5]
- ABRZ00_11910: Fe(3+) ABC transporter substrate-binding protein [K02012]
- ABRZ00_01100: ABC transporter permease subunit [K02011]
- ABRZ00_11905: iron ABC transporter permease [K02011]
- ABRZ00_01095: ABC transporter ATP-binding protein [K02010; EC 7.2.2.7]
- ABRZ00_11900: ABC transporter ATP-binding protein [K02010; EC 7.2.2.7]
- ABRZ00_10125: polyamine ABC transporter substrate-binding protein [K11073]
- ABRZ00_10140: ABC transporter permease subunit [K11074]
- ABRZ00_10135: ABC transporter permease subunit [K11075]
- ABRZ00_10130: ABC transporter ATP-binding protein [K11076; EC 7.6.2.16]
- ABRZ00_01680: ABC transporter substrate-binding protein [K02002]
- ABRZ00_01675: proline/glycine betaine ABC transporter permease [K02001]
- ABRZ00_01670: glycine betaine/L-proline ABC transporter ATP-binding protein [K02000; EC 7.6.2.9]
- chvE (ABRZ00_02915): (GenBank) multiple monosaccharide ABC transporter substrate-binding protein [K10546]
- mmsB (ABRZ00_02905): (GenBank) multiple monosaccharide ABC transporter permease [K10547]
- mmsA (ABRZ00_02910): (GenBank) multiple monosaccharide ABC transporter ATP-binding protein [K10548; EC 7.5.2.-]
- ABRZ00_05760: ABC transporter substrate-binding protein [K07323]
- mlaD (ABRZ00_05770): (GenBank) outer membrane lipid asymmetry maintenance protein MlaD [K02067]
- mlaE (ABRZ00_05775): (GenBank) lipid asymmetry maintenance ABC transporter permease subunit MlaE [K02066]
- ABRZ00_05780: ABC transporter ATP-binding protein [K02065]
- ABRZ00_07340: BMP family ABC transporter substrate-binding protein [K07335]
- ABRZ00_07330: ABC transporter permease [K23535]
- ABRZ00_07335: ABC transporter permease [K23536]
- ABRZ00_07325: ABC transporter ATP-binding protein [K23537]
- ABRZ00_10570: ABC transporter substrate-binding protein [K17321]
- ABRZ00_10555: sugar ABC transporter permease [K17322]
- ABRZ00_10560: carbohydrate ABC transporter permease [K17323]
- ABRZ00_10545: ABC transporter ATP-binding protein [K17324]
- ABRZ00_10550: ABC transporter ATP-binding protein [K17325]
- ugpB (ABRZ00_11960): (GenBank) sn-glycerol-3-phosphate ABC transporter substrate-binding protein UgpB [K05813]
- ugpA (ABRZ00_11955): (GenBank) sn-glycerol-3-phosphate ABC transporter permease UgpA [K05814]
- ugpE (ABRZ00_11950): (GenBank) sn-glycerol-3-phosphate ABC transporter permease UgpE [K05815]
- ABRZ00_11945: sn-glycerol-3-phosphate import ATP-binding protein UgpC [K05816; EC 7.6.2.10]
- pstS (ABRZ00_02675): (GenBank) phosphate ABC transporter substrate-binding protein PstS [K02040]
- pstC (ABRZ00_02670): (GenBank) phosphate ABC transporter permease subunit PstC [K02037]
- pstA (ABRZ00_02665): (GenBank) phosphate ABC transporter permease PstA [K02038]
- pstB (ABRZ00_02660): (GenBank) phosphate ABC transporter ATP-binding protein PstB [K02036; EC 7.3.2.1]
- ABRZ00_09960: transporter substrate-binding domain-containing protein [K10013]
- hisM (ABRZ00_09950): (GenBank) histidine ABC transporter permease HisM [K10015]
- ABRZ00_09955: ABC transporter permease [K10016]
- ABRZ00_09945: ATP-binding cassette domain-containing protein [K10017; EC 7.4.2.1]
- glnH (ABRZ00_07695): (GenBank) glutamine ABC transporter substrate-binding protein GlnH [K10036]
- ABRZ00_07700: ABC transporter permease subunit [K10037]
- glnQ (ABRZ00_07705): (GenBank) glutamine ABC transporter ATP-binding protein GlnQ [K10038; EC 7.4.2.1]
- ABRZ00_11770: transporter substrate-binding domain-containing protein [K10018]
- ABRZ00_11760: ABC transporter permease subunit [K10019]
- ABRZ00_11765: ABC transporter permease subunit [K10020]
- ABRZ00_03755: amino acid ABC transporter substrate-binding protein [K09969]
- ABRZ00_06495: amino acid ABC transporter substrate-binding protein [K09969]
- ABRZ00_06500: amino acid ABC transporter permease [K09970]
- ABRZ00_06505: amino acid ABC transporter permease [K09971]
- ABRZ00_06510: amino acid ABC transporter ATP-binding protein [K09972; EC 7.4.2.1]
- ABRZ00_08235: amino acid ABC transporter substrate-binding protein [K02424]
- ABRZ00_08230: amino acid ABC transporter permease [K10009]
- ABRZ00_08225: amino acid ABC transporter ATP-binding protein [K10010; EC 7.4.2.1]
- ABRZ00_01595: substrate-binding protein [K01999]
- ABRZ00_01845: amino acid ABC transporter substrate-binding protein [K01999]
- ABRZ00_01880: ABC transporter substrate-binding protein [K01999]
- ABRZ00_02090: ABC transporter substrate-binding protein [K01999]
- ABRZ00_02120: ABC transporter substrate-binding protein [K01999]
- ABRZ00_03770: ABC transporter substrate-binding protein [K01999]
- ABRZ00_03815: ABC transporter substrate-binding protein [K01999]
- ABRZ00_04920: branched-chain amino acid ABC transporter substrate-binding protein [K01999]
- ABRZ00_05165: ABC transporter substrate-binding protein [K01999]
- ABRZ00_07120: ABC transporter substrate-binding protein [K01999]
- ABRZ00_07540: ABC transporter substrate-binding protein [K01999]
- ABRZ00_08510: ABC transporter substrate-binding protein [K01999]
- ABRZ00_11090: branched-chain amino acid ABC transporter substrate-binding protein [K01999]
- ABRZ00_11940: branched-chain amino acid ABC transporter substrate-binding protein [K01999]
- ABRZ00_11970: high-affinity branched-chain amino acid ABC transporter substrate-binding protein [K01999]
- ABRZ00_12070: ABC transporter substrate-binding protein [K01999]
- ABRZ00_13145: ABC transporter substrate-binding protein [K01999]
- ABRZ00_13200: substrate-binding protein [K01999]
- ABRZ00_13650: ABC transporter substrate-binding protein [K01999]
- ABRZ00_13710: ABC transporter substrate-binding protein [K01999]
- ABRZ00_01590: branched-chain amino acid ABC transporter permease [K01997]
- ABRZ00_01850: branched-chain amino acid ABC transporter permease [K01997]
- ABRZ00_02095: branched-chain amino acid ABC transporter permease [K01997]
- ABRZ00_02115: branched-chain amino acid ABC transporter permease [K01997]
- ABRZ00_03780: branched-chain amino acid ABC transporter permease [K01997]
- ABRZ00_03810: branched-chain amino acid ABC transporter permease [K01997]
- ABRZ00_04915: branched-chain amino acid ABC transporter permease [K01997]
- ABRZ00_05155: branched-chain amino acid ABC transporter permease [K01997]
- ABRZ00_08515: branched-chain amino acid ABC transporter permease [K01997]
- ABRZ00_11085: branched-chain amino acid ABC transporter permease [K01997]
- livH (ABRZ00_11975): (GenBank) high-affinity branched-chain amino acid ABC transporter permease LivH [K01997]
- ABRZ00_13195: branched-chain amino acid ABC transporter permease [K01997]
- ABRZ00_13645: branched-chain amino acid ABC transporter permease [K01997]
- ABRZ00_01585: branched-chain amino acid ABC transporter ATP-binding protein/permease [K01995]
- ABRZ00_01855: branched-chain amino acid ABC transporter permease [K01998]
- ABRZ00_02100: branched-chain amino acid ABC transporter permease [K01998]
- ABRZ00_02110: branched-chain amino acid ABC transporter ATP-binding protein/permease [K01995]
- ABRZ00_03775: branched-chain amino acid ABC transporter permease [K01998]
- ABRZ00_03805: branched-chain amino acid ABC transporter ATP-binding protein/permease [K01995]
- ABRZ00_04910: branched-chain amino acid ABC transporter permease [K01998]
- ABRZ00_05160: branched-chain amino acid ABC transporter permease [K01998]
- ABRZ00_07535: branched-chain amino acid ABC transporter permease [K01998]
- ABRZ00_08520: branched-chain amino acid ABC transporter permease [K01998]
- ABRZ00_11080: branched-chain amino acid ABC transporter permease [K01998]
- ABRZ00_11980: high-affinity branched-chain amino acid ABC transporter permease LivM [K01998]
- ABRZ00_13190: branched-chain amino acid ABC transporter ATP-binding protein/permease [K01995]
- ABRZ00_13640: branched-chain amino acid ABC transporter permease [K01998]
- ABRZ00_01860: ABC transporter ATP-binding protein [K01995]
- ABRZ00_02080: ABC transporter ATP-binding protein [K01995]
- ABRZ00_03785: ABC transporter ATP-binding protein [K01995]
- ABRZ00_04905: ABC transporter ATP-binding protein [K01995]
- ABRZ00_05150: ABC transporter ATP-binding protein [K01995]
- ABRZ00_07520: ABC transporter ATP-binding protein [K01995]
- ABRZ00_08525: ABC transporter ATP-binding protein [K01995]
- ABRZ00_11075: ABC transporter ATP-binding protein [K01995]
- livG (ABRZ00_11985): (GenBank) high-affinity branched-chain amino acid ABC transporter ATP-binding protein LivG [K01995]
- ABRZ00_13635: ABC transporter ATP-binding protein [K01995]
- ABRZ00_01580: ABC transporter ATP-binding protein [K01996]
- ABRZ00_01865: ABC transporter ATP-binding protein [K01996]
- ABRZ00_02085: ABC transporter ATP-binding protein [K01996]
- ABRZ00_02105: ABC transporter ATP-binding protein [K01996]
- ABRZ00_03765: ABC transporter ATP-binding protein [K01996]
- ABRZ00_03800: ABC transporter ATP-binding protein [K01996]
- ABRZ00_04900: ABC transporter ATP-binding protein [K01996]
- ABRZ00_05170: ABC transporter ATP-binding protein [K01996]
- ABRZ00_08530: ABC transporter ATP-binding protein [K01996]
- ABRZ00_11070: ABC transporter ATP-binding protein [K01996]
- ABRZ00_11990: ABC transporter ATP-binding protein [K01996]
- ABRZ00_13185: ABC transporter ATP-binding protein [K01996]
- ABRZ00_07530: branched-chain amino acid ABC transporter permease [K11956]
- ABRZ00_07525: ABC transporter ATP-binding protein [K11958]
- ABRZ00_07690: MetQ/NlpA family ABC transporter substrate-binding protein [K02073]
- ABRZ00_07685: methionine ABC transporter permease [K02072]
- ABRZ00_07680: methionine ABC transporter ATP-binding protein [K02071]
- ABRZ00_01625: ABC transporter substrate-binding protein [K12368]
- dppB (ABRZ00_01620): (GenBank) dipeptide ABC transporter permease DppB [K12369]
- dppC (ABRZ00_01615): (GenBank) dipeptide ABC transporter permease DppC [K12370]
- dppD (ABRZ00_01610): (GenBank) dipeptide ABC transporter ATP-binding protein [K12371]
- ABRZ00_01605: peptide ABC transporter ATP-binding protein [K12372]
- ABRZ00_00195: Wzz/FepE/Etk N-terminal domain-containing protein [K10107]
- ABRZ00_00185: ABC transporter permease [K09688]
- ABRZ00_00180: ABC transporter ATP-binding protein [K09689; EC 7.6.2.12]
- ABRZ00_11405: lipoprotein-releasing ABC transporter permease subunit [K09808]
- ABRZ00_11410: ABC transporter ATP-binding protein [K09810; EC 7.6.2.-]
- lptF (ABRZ00_01890): (GenBank) LPS export ABC transporter permease LptF [K07091]
- lptG (ABRZ00_06625): (GenBank) LPS export ABC transporter permease LptG [K11720]
- lptB (ABRZ00_03575): (GenBank) LPS export ABC transporter ATP-binding protein [K06861; EC 7.5.2.5]
- ABRZ00_09460: ABC transporter permease [K19341]
- ABRZ00_09465: ABC transporter ATP-binding protein [K19340]
- ABRZ00_06485: permease-like cell division protein FtsX [K09811]
- ABRZ00_06490: ATP-binding cassette domain-containing protein [K09812]
- msbA (ABRZ00_10240): (GenBank) lipid
- ABRZ00_13260: ABC transporter ATP-binding protein/permease [K24821]
- ABRZ00_10485: ABC transporter ATP-binding protein/permease [K02471]
